Organism: Zea mays

Receptors in cell-cell communication lists:
A0A3L6DCB3: listed by PlantPhoneDB; from orthologs
A0A3L6DCT9: listed by PlantPhoneDB; from orthologs
A0A3L6DIG4: listed by PlantPhoneDB; from orthologs
A0A3L6FSD5: listed by PlantPhoneDB; from orthologs
LOC100193715: listed by PlantPhoneDB; from orthologs
LOC103639167: listed by PlantPhoneDB; from orthologs
LOC103645929: listed by PlantPhoneDB; from orthologs

Ligand: simk1